# Protein modification > targeting peptide maturation

Organism: Cenchrus purpureus
Source: MapMan bin assignment (PLAZA 5.0)

Protein modification > targeting peptide maturation > endomembrane system (45):
GWHGAORA008474 GWHGAORA051731 GWHGAORA055892 GWHGAORA051811 GWHGAORA047388 GWHGAORA055164 GWHGAORA041968 GWHGAORA040080 GWHGAORA018813 GWHGAORA014978 GWHGAORA051798 GWHGAORA028722 GWHGAORA053501 GWHGAORA058040 GWHGAORA046297 GWHGAORA008900 GWHGAORA002469 GWHGAORA017229 GWHGAORA045937 GWHGAORA030476 GWHGAORA037311 GWHGAORA016192 GWHGAORA057840 GWHGAORA012360 GWHGAORA014930
GWHGAORA002785 GWHGAORA029680 GWHGAORA032226 GWHGAORA005335 GWHGAORA044146 GWHGAORA025857 GWHGAORA008453 GWHGAORA033011 GWHGAORA061345 GWHGAORA002761 GWHGAORA060657 GWHGAORA063876 GWHGAORA041488 GWHGAORA061175 GWHGAORA007284 GWHGAORA042268 GWHGAORA061803 GWHGAORA048552 GWHGAORA025202 GWHGAORA025881

Protein modification > targeting peptide maturation > mitochondrion (37):
- GWHGAORA000942
- GWHGAORA000952
- GWHGAORA003631
- GWHGAORA003644
- GWHGAORA005202
- GWHGAORA014132
- GWHGAORA014133
- GWHGAORA014162
- GWHGAORA015924
- GWHGAORA022532
- GWHGAORA022551
- GWHGAORA025379
- GWHGAORA026230
- GWHGAORA026705
- GWHGAORA029048
- GWHGAORA029786
- GWHGAORA029950
- GWHGAORA029990
- GWHGAORA031656
- GWHGAORA033942
- GWHGAORA034989
- GWHGAORA035090
- GWHGAORA038591
- GWHGAORA038610
- GWHGAORA041001
- GWHGAORA043347
- GWHGAORA044576
- GWHGAORA044742
- GWHGAORA046367
- GWHGAORA049128
- GWHGAORA049137
- GWHGAORA054447
- GWHGAORA055037
- GWHGAORA057423
- GWHGAORA058928
- GWHGAORA060830
- GWHGAORA062090

Protein modification > targeting peptide maturation > plastid (23):
- GWHGAORA041395
- GWHGAORA020824
- GWHGAORA032157
- GWHGAORA057062
- GWHGAORA019962
- GWHGAORA033456
- GWHGAORA057070
- GWHGAORA050631
- GWHGAORA059140
- GWHGAORA025741
- GWHGAORA019744
- GWHGAORA044197
- GWHGAORA050814
- GWHGAORA047828
- GWHGAORA063752
- GWHGAORA029400
- GWHGAORA018716
- GWHGAORA016138
- GWHGAORA061264
- GWHGAORA016399
- GWHGAORA051907
- GWHGAORA033449
- GWHGAORA007940

Identifier: 18.11
Parent bin: Protein modification
Child terms with annotated genes: Protein modification > targeting peptide maturation > endomembrane system (45); Protein modification > targeting peptide maturation > mitochondrion (37); Protein modification > targeting peptide maturation > plastid (23)
